Graft-versus-host disease - Lipotes vexillifer (Yangtze River dolphin)
KEGG pathway lve05332
Organism: Lipotes vexillifer (Yangtze River dolphin) (Eukaryotes > Animals > Mammals > Artiodactyla)
Derived from the reference map by orthology, which does not show that the pathway is active here.
Class: Human Diseases > Immune disease

Interactions and regulation (reference wiring, genes placed by orthology):
  Key: -> activation, -| inhibition, => induced expression, =| repressed expression, --- binding, -+- dissociation, ..> indirect effect, -/- lost interaction, ... state change.
  FASLG -> FAS
  CD80/CD86 -> CD28
  103076235 [MHC1] group (103076235 [MHC1], 103083060 [MHC1], 103085165 [MHC1], 103086977 [MHC1]) -/- KLRC1/KLRD1

Genes:
  GZMB (103087729): granzyme B [K01353; EC 3.4.21.79]
  103088275: LOW QUALITY PROTEIN: mast cell protease 3-like [K01353; EC 3.4.21.79]
  TNF (103083231): tumor necrosis factor [K03156]
  IL1A (103090247): interleukin-1 alpha [K04383]
  FASLG (103073066): tumor necrosis factor ligand superfamily member 6 [K04389]
  FAS (103080104): tumor necrosis factor receptor superfamily member 6 [K04390]
  IL1B (103090784): interleukin-1 beta [K04519]
  IFNG (103085542): interferon gamma [K04687]
  IL6 (103081545): LOW QUALITY PROTEIN: interleukin-6 [K05405]
  CD80 (103085940): T-lymphocyte activation antigen CD80 isoform X1 [K05412]
  CD86 (103068685): T-lymphocyte activation antigen CD86 isoform X1 [K05413]
  IL2 (103071508): interleukin-2 [K05429]
  CD28 (103071468): T-cell-specific surface glycoprotein CD28 [K06470]
  KLRD1 (103091175): natural killer cells antigen CD94 [K06516]
  KLRC1 (103074952): NKG2-A/NKG2-B type II integral membrane protein [K06541]
  103076235: MHC class I antigen [K06751]
  103083060: MHC class I antigen [K06751]
  103085165: MHC class I antigen [K06751]
  103086977: MHC class I antigen [K06751]
  103083691: MHC class II antigen [K06752]
  103085172: MHC class II antigen [K06752]
  103085441: MHC class II antigen [K06752]
  103086000: MHC class II antigen [K06752]
  103086796: MHC class II antigen [K06752]
  103087297: MHC class II antigen [K06752]
  103087452: MHC class II antigen [K06752]
  103087567: MHC class II antigen [K06752]
  PRF1 (103076813): perforin-1 [K07818]
